A KEGG organism pathway
Organism: Citrus x clementina (clementine) (Eukaryotes > Plants > Eudicots > Rue family)
The steps and any description are KEGG's general ones. This genome's genes are matched to them by orthology.

[Genes]
- CICLE_v10028313mg: hypothetical protein [K03033]
- CICLE_v10009378mg: hypothetical protein [K06693]
- CICLE_v10025611mg: hypothetical protein [K03035]
- CICLE_v10008409mg: hypothetical protein [K03036]
- CICLE_v10020559mg: hypothetical protein [K03037]
- CICLE_v10012194mg: hypothetical protein [K03038]
- CICLE_v10001468mg: hypothetical protein [K03039]
- CICLE_v10001908mg: hypothetical protein [K03030]
- CICLE_v10021697mg: hypothetical protein [K03031]
- CICLE_v10023184mg: hypothetical protein [K10881]
- CICLE_v10017382mg: hypothetical protein [K10881]
- CICLE_v10028565mg: hypothetical protein [K03029]
- CICLE_v10025759mg: hypothetical protein [K03029]
- CICLE_v10014210mg: hypothetical protein [K03028]
- CICLE_v10004239mg: hypothetical protein [K03032]
- CICLE_v10008923mg: hypothetical protein [K06691]
- CICLE_v10025681mg: hypothetical protein [K03061]
- CICLE_v10025679mg: hypothetical protein [K03061]
- CICLE_v10020143mg: hypothetical protein [K03062]
- CICLE_v10008422mg: hypothetical protein [K03066]
- CICLE_v10001384mg: hypothetical protein [K03064]
- CICLE_v10001272mg: hypothetical protein [K03065]
- CICLE_v10001269mg: hypothetical protein [K03065]
- CICLE_v10003767mg: hypothetical protein [K03063]
- CICLE_v10007234mg: hypothetical protein [K06699]
- CICLE_v10010323mg: hypothetical protein [K02730; EC 3.4.25.1]
- CICLE_v100263522m: hypothetical protein [K02730; EC 3.4.25.1]
- CICLE_v10005774mg: hypothetical protein [K02726; EC 3.4.25.1]
- CICLE_v10013771mg: hypothetical protein [K02728; EC 3.4.25.1]
- CICLE_v10017953mg: hypothetical protein [K02728; EC 3.4.25.1]
- CICLE_v10029139mg: hypothetical protein [K02731; EC 3.4.25.1]
- CICLE_v10026339mg: hypothetical protein [K02731; EC 3.4.25.1]
- CICLE_v10026377mg: hypothetical protein [K02729; EC 3.4.25.1]
- CICLE_v10009299mg: hypothetical protein [K02729; EC 3.4.25.1]
- CICLE_v10002110mg: hypothetical protein [K02725; EC 3.4.25.1]
- CICLE_v10012559mg: hypothetical protein [K02727; EC 3.4.25.1]
- CICLE_v10009349mg: hypothetical protein [K02738; EC 3.4.25.1]
- CICLE_v10016241mg: hypothetical protein [K02739; EC 3.4.25.1]
- CICLE_v10032380mg: hypothetical protein [K02739; EC 3.4.25.1]
- CICLE_v10002515mg: hypothetical protein [K02735; EC 3.4.25.1]
- CICLE_v10005907mg: hypothetical protein [K02734; EC 3.4.25.1]
- CICLE_v10032238mg: hypothetical protein [K02737; EC 3.4.25.1]
- CICLE_v10032692mg: hypothetical protein [K02732; EC 3.4.25.1]
- CICLE_v10022119mg: hypothetical protein [K02732; EC 3.4.25.1]
- CICLE_v10028869mg: hypothetical protein [K02736; EC 3.4.25.1]
- CICLE_v10021036mg: hypothetical protein [K06700]
- CICLE_v10012365mg: hypothetical protein [K06700]
- CICLE_v10013059mg: hypothetical protein [K11599]

The pathway described above: Proteasome - Citrus x clementina (clementine)
KEGG pathway cic03050
Class: Genetic Information Processing > Folding, sorting and degradation
